# Methane metabolism - Spiroplasma melliferum
KEGG pathway smei00680
Organism: Spiroplasma melliferum (Prokaryotes > Bacteria > Mycoplasmatota > Spiroplasma)
Derived from the reference map by orthology, which does not show that the pathway is active here.
Only part of this genome's gene assignments is listed here.
Class: Metabolism > Energy metabolism

Reactions:
* Acetyl phosphate <=> Acetyl-CoA. Acetyl-CoA + Orthophosphate <=> CoA + Acetyl phosphate (R00230, EC 2.3.1.8). Catalysed by phosphate acetyltransferase: SRED_002740.
* 2-Phospho-D-glycerate <=> 3-Phospho-D-glycerate (R01518, EC 5.4.2.12). Catalysed by 2,3-bisphosphoglycerate-independent phosphoglycerate mutase: SRED_002050.
